Pathway: Autophagy - animal - Perca fluviatilis (European perch)
KEGG pathway pflt04140
Organism: Perca fluviatilis (European perch) (Eukaryotes > Animals > Fishes > other Teleostei)
Genes are placed on KEGG's reference pathway by orthology. The organism may not use every step.
Only part of this genome's gene assignments is listed here.
Class: Cellular Processes > Transport and catabolism

Interactions and regulation (reference wiring, genes placed by orthology)
  Key: -> activation, -| inhibition, => induced expression, =| repressed expression, --- binding, -+- dissociation, ..> indirect effect, -/- lost interaction, ... state change.
  the complex of igf1rb/igf1ra + ins -> si:ch211-284e13.4/si:ch73-335l21.1
  the complex of igf1rb/igf1ra + ins -> kras group (kras, mrasa, rras2, zgc:55558) (indirect effect)
  si:ch211-284e13.4/si:ch73-335l21.1 -> pik3r1 group (pik3r1, pik3r3b, pik3r2, 120560844 [PIK3R1_2_3], 120567646 [PIK3R1_2_3])
  pik3r1 group -> Phosphatidylinositol-3,4,5-trisphosphate (phosphorylation)
  Phosphatidylinositol-3,4,5-trisphosphate -> pdpk1b
  pdpk1b -> akt2 group (akt2, akt3a, akt1, akt3b, 120543900 [AKT]) (phosphorylation)
  akt2 group -| the complex of tsc2 + tsc1b (phosphorylation)
  the complex of tsc2 + tsc1b -| rhebl1/rheb
  rhebl1/rheb -> the complex of deptor/si:dkeyp-97e7.9 + mtor + akt1s1 + mlst8
  the complex of deptor/si:dkeyp-97e7.9 + mtor + akt1s1 + mlst8 -> rps6kb1a/rps6kb1b/120557716 [RPS6KB]
  the complex of deptor/si:dkeyp-97e7.9 + mtor + akt1s1 + mlst8 -| ulk1b/ulk2; atg13 (phosphorylation)
  rps6kb1a/rps6kb1b/120557716 [RPS6KB] -| si:ch211-284e13.4/si:ch73-335l21.1 (indirect effect)
  atg13 -> atg9a/atg9b; vmp1
  atg13 --- rb1cc1; atg101
  rb1cc1 -> atg16l1
  vmp1 -> becn1
  becn1 -> pik3c3
  pik3c3 -> 1-Phosphatidyl-D-myo-inositol (phosphorylation)
  ulk1b/ulk2 -> atg2a/120549102 [ATG2]; rb1cc1; atg13; becn1; smcr8a (phosphorylation)
  ulk1b/ulk2 --- atg101
  atg2a/120549102 [ATG2] --- wipi1 group (wipi1, wipi2, wdr45, wdr45b, 120551137 [WIPI1_2])
  wipi1 group -> atg16l1
  kras group -> pdpk1b (indirect effect)
  kras group -> raf1a
  raf1a -> map2k1/map2k2a/map2k2b (phosphorylation)
  map2k1/map2k2a/map2k2b -> mapk1/mapk3 (phosphorylation)
  mapk1/mapk3 -> the complex of tsc2 + tsc1b (phosphorylation)
  ptena/ptenb -| Phosphatidylinositol-3,4,5-trisphosphate (dephosphorylation)
  deptor/si:dkeyp-97e7.9 -| mtor
  ppp2cab/120560841 [PPP2C]/120567416 [PPP2C] -| ulk1b/ulk2 (dephosphorylation)
  the complex of tbk1 + tank -> smcr8a (phosphorylation)
  c9orf72 --- ulk1b/ulk2; atg13; rb1cc1
  hif1aa -> ddit4; bnip4/zgc:73226 (indirect effect)
  bnip4/zgc:73226 -| rhebl1/rheb; the complex of bcl2b + bcl2l1/120557352 [BCL2L1]
  the complex of bcl2b + bcl2l1/120557352 [BCL2L1] -| becn1
  ddit4 -> the complex of tsc2 + tsc1b
  prkcda -> mapk10 group (mapk10, mapk8a, mapk8b, mapk9)
  mapk10 group -| the complex of bcl2b + bcl2l1/120557352 [BCL2L1] (phosphorylation)
  the complex of rraga + rragd/rragca/rragcb -> the complex of deptor/si:dkeyp-97e7.9 + mtor + akt1s1 + mlst8
  mlst8 --- mtor
  stk11 -> prkaa1/prkaa2 (phosphorylation)
  prkaa1/prkaa2 -> the complex of tsc2 + tsc1b (phosphorylation)
  120545594 [CAMKK2] -> prkaa1/prkaa2 (phosphorylation)
  map3k7 -> prkaa1/prkaa2 (phosphorylation)
  prkacba group (prkacba, prkacbb, prkacaa, 120555862 [PKA]) -| prkaa1/prkaa2; ulk1b/ulk2; atg13; gabarapl2 group (gabarapl2, 120556386 [GABARAP], zgc:92606, 120573219 [GABARAP]) (phosphorylation)
  prkacba group -> akt1s1 (phosphorylation)
  akt1s1 -| mtor
  itpr1b/120557980 [ITPR1] -| becn1
  traf6 -> ulk1b/ulk2 (ubiquitination)
  supt20h -> atg9a/atg9b
  sh3glb1a -> atg9a/atg9b
  ern2/120574755 [ERN1] -> mapk10 group (indirect effect)
  eif2ak3 -> eif2s1b (phosphorylation)
  dapk2a group (dapk2a, dapk1, dapk2b, dapk3) -> becn1 (phosphorylation)
  hmgb1a/hmgb1b -> becn1
  pik3r4 -> pik3c3
  rubcn -| pik3c3 (indirect effect)
  mtmr14 -| 1-Phosphatidyl-1D-myo-inositol 3-phosphate (dephosphorylation)
  1-Phosphatidyl-1D-myo-inositol 3-phosphate -> wipi1 group; zfyve1/120549393 [ZFYVE1]/si:ch211-11n16.2
  atg7 -> gabarapl2 group
  atg16l1 --- atg5
  rab33ba/zgc:101559 -> atg16l1
  the complex of atg5 + atg16l1 -> atg3
  the complex of atg5 + atg16l1 -> gabarapl2 group (indirect effect)
  atg3 -> gabarapl2 group
  prkcq -> gabarapl2 group (indirect effect)
  atg4da/atg4b -> gabarapl2 group
  Phosphatidylethanolamine --- gabarapl2 group
  gabarapl2 group --- tax1bp1b/tax1bp1a/wdfy3
  tax1bp1b/tax1bp1a/wdfy3 --- uba52 group (uba52, rps27a, ubb, 120545129 [UBB_C])
  stx17 --- snap29
  snap29 --- vamp8/si:ch73-234b20.5
  ykt6 --- snap29
  snap29 --- stx7l
  gabarapl2 group --- epg5; vps11 group (vps11, vps16, vps18, vps33a, vps39, vps41); birc6; 120568788 [GORASP]
  epg5 --- rab7a/120557902 [RAB7A]
  120568788 [GORASP] --- lamp1a
  vps11 group --- rab7a/120557902 [RAB7A]

Genes
  pik3c3 (120573512): phosphatidylinositol 3-kinase [K00914; EC 2.7.1.137]
  ptena (120547673): phosphatidylinositol-3,4,5-trisphosphate 3-phosphatase and dual-specificity protein phosphatase PTEN [K01110; EC 3.1.3.16, 3.1.3.48, 3.1.3.67]
  ptenb (120551398): phosphatidylinositol-3,4,5-trisphosphate 3-phosphatase and dual-specificity protein phosphatase PTEN [K01110; EC 3.1.3.16, 3.1.3.48, 3.1.3.67]
  ctsbb (120546315): cathepsin B [K01363; EC 3.4.22.1]
  ctsba (120555369): cathepsin B [K01363; EC 3.4.22.1]
  ctsl.1 (120549021): cathepsin L [K01365; EC 3.4.22.15]
  ctsla (120561300): cathepsin L [K01365; EC 3.4.22.15]
  cts12 (120566153): cathepsin L [K01365; EC 3.4.22.15]
  bcl2b (120568063): apoptosis regulator Bcl-2 [K02161]
  pik3r1 (120545254): phosphoinositide-3-kinase regulatory subunit alpha/beta/delta [K02649]
  120560844: phosphoinositide-3-kinase regulatory subunit alpha/beta/delta [K02649]
  pik3r3b (120565166): phosphoinositide-3-kinase regulatory subunit alpha/beta/delta [K02649]
  120567646: phosphoinositide-3-kinase regulatory subunit alpha/beta/delta [K02649]
  pik3r2 (120568184): phosphoinositide-3-kinase regulatory subunit alpha/beta/delta [K02649]
  uba52 (120565522): ubiquitin-large subunit ribosomal protein L40e [K02927]
  rps27a (120548301): ubiquitin-small subunit ribosomal protein S27Ae [K02977]
  traf6 (120555785): TNF receptor-associated factor 6 [K03175; EC 2.3.2.27]
  eif2s1b (120546531): translation initiation factor 2 subunit 1 [K03237]
  120555862: protein kinase A [K04345; EC 2.7.11.11]
  prkacba (120565721): protein kinase A [K04345; EC 2.7.11.11]
  prkacbb (120568853): protein kinase A [K04345; EC 2.7.11.11]
  prkacaa (120574528): protein kinase A [K04345; EC 2.7.11.11]
  raf1a (120559631): RAF proto-oncogene serine/threonine-protein kinase [K04366; EC 2.7.11.1]
  map2k1 (120563377): mitogen-activated protein kinase kinase 1 [K04368; EC 2.7.12.2]
  map2k2a (120565828): mitogen-activated protein kinase kinase 2 [K04369; EC 2.7.12.2]
  map2k2b (120568746): mitogen-activated protein kinase kinase 2 [K04369; EC 2.7.12.2]
  mapk1 (120560716): mitogen-activated protein kinase 1/3 [K04371; EC 2.7.11.24]
  mapk3 (120574769): mitogen-activated protein kinase 1/3 [K04371; EC 2.7.11.24]
  ppp2cab (120544450): serine/threonine-protein phosphatase 2A catalytic subunit [K04382; EC 3.1.3.16]
  120560841: serine/threonine-protein phosphatase 2A catalytic subunit [K04382; EC 3.1.3.16]
  120567416: serine/threonine-protein phosphatase 2A catalytic subunit [K04382; EC 3.1.3.16]
  map3k7 (120546370): mitogen-activated protein kinase kinase kinase 7 [K04427; EC 2.7.11.25]
  mapk10 (120545053): mitogen-activated protein kinase 8/9/10 (c-Jun N-terminal kinase) [K04440; EC 2.7.11.24]
  mapk8a (120548532): mitogen-activated protein kinase 8/9/10 (c-Jun N-terminal kinase) [K04440; EC 2.7.11.24]
  mapk8b (120550795): mitogen-activated protein kinase 8/9/10 (c-Jun N-terminal kinase) [K04440; EC 2.7.11.24]
  mapk9 (120566669): mitogen-activated protein kinase 8/9/10 (c-Jun N-terminal kinase) [K04440; EC 2.7.11.24]
  120543900: RAC serine/threonine-protein kinase [K04456; EC 2.7.11.1]
  akt2 (120547677): RAC serine/threonine-protein kinase [K04456; EC 2.7.11.1]
  akt3a (120548253): RAC serine/threonine-protein kinase [K04456; EC 2.7.11.1]
  akt1 (120549296): RAC serine/threonine-protein kinase [K04456; EC 2.7.11.1]
  akt3b (120570659): RAC serine/threonine-protein kinase [K04456; EC 2.7.11.1]
  ins (120544176): insulin [K04526]
  120557352: Bcl-2-like 1 (apoptosis regulator Bcl-X) [K04570]
  bcl2l1 (120558935): Bcl-2-like 1 (apoptosis regulator Bcl-X) [K04570]
  rps6kb1a (120544454): ribosomal protein S6 kinase beta [K04688; EC 2.7.11.1]
  rps6kb1b (120552745): ribosomal protein S6 kinase beta [K04688; EC 2.7.11.1]
  120557716: ribosomal protein S6 kinase beta [K04688; EC 2.7.11.1]
  itpr1b (120556867): inositol 1,4,5-triphosphate receptor type 1 [K04958]
  120557980: inositol 1,4,5-triphosphate receptor type 1 [K04958]
  igf1rb (120555564): insulin-like growth factor 1 receptor [K05087; EC 2.7.10.1]
  igf1ra (120563608): insulin-like growth factor 1 receptor [K05087; EC 2.7.10.1]
  tbk1 (120553158): TANK-binding kinase 1 [K05410; EC 2.7.11.10]
  prkcda (120557932): novel protein kinase C delta type [K06068; EC 2.7.11.13]
  pdpk1b (120551270): 3-phosphoinositide dependent protein kinase-1 [K06276; EC 2.7.11.1]
  lamp1a (120555656): lysosomal-associated membrane protein 1/2 [K06528]
  prkaa1 (120545988): 5'-AMP-activated protein kinase, catalytic alpha subunit [K07198; EC 2.7.11.31]
  prkaa2 (120566003): 5'-AMP-activated protein kinase, catalytic alpha subunit [K07198; EC 2.7.11.31]
  mtor (120558673): serine/threonine-protein kinase mTOR [K07203; EC 2.7.11.1]
  tsc1b (120545219): tuberous sclerosis 1 [K07206]
  tsc2 (120555988): tuberous sclerosis 2 [K07207]
  rhebl1 (120558068): Ras homolog enriched in brain [K07208]
  rheb (120568993): Ras homolog enriched in brain [K07208]
  stk11 (120567600): serine/threonine-protein kinase 11 [K07298; EC 2.7.11.1]
  120545594: calcium/calmodulin-dependent protein kinase kinase 2 [K07359; EC 2.7.11.17]
  kras (120563599): GTPase KRas [K07827]
  zgc:55558 (120574011): GTPase KRas [K07827]
  rras2 (120555857): Ras-related protein R-Ras2 [K07830]
  mrasa (120570299): Ras-related protein M-Ras [K07831]
  rab7a (120557526): Ras-related protein Rab-7A [K07897; EC 3.6.5.2]
  120557902: Ras-related protein Rab-7A [K07897; EC 3.6.5.2]
  rab33ba (120566505): Ras-related protein Rab-33B [K07920]
  zgc:101559 (120569331): Ras-related protein Rab-33B [K07920]
  mlst8 (120551332): target of rapamycin complex subunit LST8 [K08266]
  hif1aa (120549074): hypoxia-inducible factor 1 alpha [K08268]
  ulk2 (120574157): serine/threonine-protein kinase ULK2 [K08269; EC 2.7.11.1]
  ddit4 (120550720): DNA-damage-inducible transcript 4 [K08270]
  atg13 (120554349): autophagy-related protein 13 [K08331]
  pik3r4 (120562460): phosphoinositide-3-kinase, regulatory subunit 4 [K08333; EC 2.7.11.1]
  becn1 (120550827): beclin [K08334]
  atg7 (120556954): ubiquitin-like modifier-activating enzyme ATG7 [K08337]
  atg5 (120561931): autophagy-related protein 5 [K08339]
  120556386: GABA(A) receptor-associated protein [K08341]
  zgc:92606 (120561562): GABA(A) receptor-associated protein [K08341]
  gabarapl2 (120564768): GABA(A) receptor-associated protein [K08341]
  120573219: GABA(A) receptor-associated protein [K08341]
  atg4da (120561913): cysteine protease ATG4 [K08342; EC 3.4.22.-]
  atg4b (120565462): cysteine protease ATG4 [K08342; EC 3.4.22.-]
  atg3 (120554073): ubiquitin-like-conjugating enzyme ATG3 [K08343]
  stx7l (120547153): syntaxin 7 [K08488]
  stx17 (120562894): syntaxin 17 [K08491]
  snap29 (120560104): synaptosomal-associated protein 29 [K08509]
  si:ch73-234b20.5 (120544908): vesicle-associated membrane protein 8 [K08512]
  vamp8 (120561156): vesicle-associated membrane protein 8 [K08512]
  ykt6 (120560736): synaptobrevin homolog YKT6 [K08516]
  ubb (120543593): ubiquitin B/C [K08770]
  120545129: ubiquitin B/C [K08770]
  dapk2a (120555413): death-associated protein kinase [K08803; EC 2.7.11.1]
  dapk1 (120560498): death-associated protein kinase [K08803; EC 2.7.11.1]
  dapk2b (120563722): death-associated protein kinase [K08803; EC 2.7.11.1]
  dapk3 (120567853): death-associated protein kinase [K08803; EC 2.7.11.1]
  ern2 (120561113): serine/threonine-protein kinase/endoribonuclease IRE1 [K08852; EC 2.7.11.1, 3.1.26.-]
  120574755: serine/threonine-protein kinase/endoribonuclease IRE1 [K08852; EC 2.7.11.1, 3.1.26.-]
  eif2ak3 (120549410): eukaryotic translation initiation factor 2-alpha kinase 3 [K08860; EC 2.7.11.1]
  birc6 (120548517): baculoviral IAP repeat-containing protein 6 (apollon) [K10586; EC 2.3.2.23]
  hmgb1a (120543569): high mobility group protein B1 [K10802]
  hmgb1b (120546617): high mobility group protein B1 [K10802]
  sh3glb1a (120551952): endophilin-B1 [K11248]
  tank (120569639): TRAF family member-associated NF-kappa-B activator [K12650]
  zgc:73226 (120545386): BCL2/adenovirus E1B 19 kDa protein-interacting protein 3 [K15464]
  bnip4 (120547779): BCL2/adenovirus E1B 19 kDa protein-interacting protein 3 [K15464]
  si:ch211-284e13.4 (120544035): insulin receptor substrate 1 [K16172]
  si:ch73-335l21.1 (120573076): insulin receptor substrate 1 [K16172]
  akt1s1 (120574152): proline-rich AKT1 substrate 1 [K16184]
  rraga (120543898): Ras-related GTP-binding protein A/B [K16185]
  rragd (120549390): Ras-related GTP-binding protein C/D [K16186]
  rragca (120562795): Ras-related GTP-binding protein C/D [K16186]
  rragcb (120571209): Ras-related GTP-binding protein C/D [K16186]
  rb1cc1 (120568368): RB1-inducible coiled-coil protein 1 [K17589]
  zfyve1 (120546336): zinc finger FYVE domain-containing protein 1 [K17603]
  120549393: zinc finger FYVE domain-containing protein 1 [K17603]
  si:ch211-11n16.2 (120549870): zinc finger FYVE domain-containing protein 1 [K17603]
  atg16l1 (120543749): autophagy-related protein 16-1 [K17890]
  120549102: autophagy-related protein 2 [K17906]
  atg2a (120566419): autophagy-related protein 2 [K17906]
  atg9a (120549824): autophagy-related protein 9 [K17907]
  atg9b (120568839): autophagy-related protein 9 [K17907]
  120551137: autophagy-related protein 18 [K17908]
  wipi1 (120575009): autophagy-related protein 18 [K17908]
  wipi2 (120575165): autophagy-related protein 18 [K17908]
  prkcq (120553100): novel protein kinase C theta type [K18052; EC 2.7.11.13]
  mtmr14 (120557816): myotubularin-related protein 14 [K18086; EC 3.1.3.64, 3.1.3.95]
  rubcn (120565161): run domain Beclin-1 interacting and cysteine-rich containing protein [K19330]
  atg101 (120543708): autophagy-related protein 101 [K19730]
  vps11 (120544189): vacuolar protein sorting-associated protein 11 [K20179]
  vps16 (120554355): vacuolar protein sorting-associated protein 16 [K20180]
  vps18 (120546512): vacuolar protein sorting-associated protein 18 [K20181]
  vps33a (120561411): vacuolar protein sorting-associated protein 33A [K20182]
  vps39 (120549641): Vam6/Vps39-like protein vacuolar protein sorting-associated protein 39 [K20183]
  vps41 (120552663): vacuolar protein sorting-associated protein 41 [K20184]
  si:dkeyp-97e7.9 (120557354): DEP domain-containing mTOR-interacting protein [K20402]
  deptor (120562105): DEP domain-containing mTOR-interacting protein [K20402]
  supt20h (120543797): transcription factor SPT20 homolog [K21245]
  vmp1 (120552808): vacuole membrane protein 1 [K21248]
  tax1bp1b (120561807): Tax1-binding protein 1 [K21347]
  tax1bp1a (120570894): Tax1-binding protein 1 [K21347]
  ulk1b (120545577): serine/threonine-protein kinase ULK1 [K21357; EC 2.7.11.1]
  wdfy3 (120561397): WD repeat and FYVE domain-containing protein 3 [K22262]
  wdr45 (120545718): WD repeat-containing protein 45 [K22991]
  wdr45b (120551314): WD repeat-containing protein 45 [K22991]
  c9orf72 (120549603): guanine nucleotide exchange protein C9orf72 [K23609]
  wdr41 (120545401): WD repeat-containing protein 41 [K23610]
  smcr8a (120575373): guanine nucleotide exchange protein SMCR8 [K23611]
  epg5 (120560611): ectopic P granules protein 5 [K23883]
  120568788: Golgi reassembly-stacking protein [K26797]
